# Prupe.4G144200 targets

Organism: Prunus persica
Source: PlantRegMap
Method: promoter motif matches that lie in conserved elements or pass the FunTFBS conservation filter

Targets with a functional binding site (FunTFBS) (15):
Prupe.1G410400 Prupe.1G463700 Prupe.1G558900 Prupe.2G181700 Prupe.2G292100 Prupe.3G156100 Prupe.3G214500 Prupe.3G266900 Prupe.4G125800 Prupe.4G257700 Prupe.5G076500 Prupe.5G200000 Prupe.6G315800 Prupe.8G091300 Prupe.8G166500

Targets with a motif in a conserved element (71):
Prupe.1G136400, Prupe.1G172600, Prupe.1G259100, Prupe.1G314200, Prupe.1G358600, Prupe.1G396900, Prupe.1G407300, Prupe.1G421800, Prupe.1G459600, Prupe.1G503900, Prupe.2G072900, Prupe.2G167100, Prupe.2G167200, Prupe.2G230500, Prupe.2G233500, Prupe.2G240300, Prupe.2G285600, Prupe.2G317700, Prupe.2G323000, Prupe.3G005500, Prupe.3G035500, Prupe.3G058800, Prupe.3G103700, Prupe.3G178700, Prupe.3G195700,
Prupe.3G195800, Prupe.3G196100, Prupe.3G201400, Prupe.4G014600, Prupe.4G021400, Prupe.4G038800, Prupe.4G043200, Prupe.4G052500, Prupe.4G053300, Prupe.4G094900, Prupe.4G150300, Prupe.4G205400, Prupe.4G221100, Prupe.5G071200, Prupe.5G093200, Prupe.5G114500, Prupe.5G141200, Prupe.5G175700, Prupe.5G190000, Prupe.6G002500, Prupe.6G010200, Prupe.6G015000, Prupe.6G028600, Prupe.6G038800, Prupe.6G039600,
Prupe.6G056300, Prupe.6G057600, Prupe.6G062800, Prupe.6G145700, Prupe.6G146900, Prupe.6G213200, Prupe.6G213300, Prupe.6G239600, Prupe.6G252500, Prupe.6G300000, Prupe.6G350800, Prupe.7G007300, Prupe.7G074000, Prupe.7G080100, Prupe.7G226800, Prupe.8G000800, Prupe.8G034400, Prupe.8G157400, Prupe.8G234900, Prupe.8G239800, Prupe.I001500
